A KEGG organism pathway
Organism: Perca fluviatilis (European perch) (Eukaryotes > Animals > Fishes > other Teleostei)
Derived from the reference map by orthology, which does not show that the pathway is active here.
Only part of this genome's gene assignments is listed here.

[Reactions]
(1R,2S)-Naphthalene 1,2-oxide => (1R)-Hydroxy-(2R)-glutathionyl-1,2-dihydronaphthalene. (1R,2S)-Naphthalene 1,2-oxide + Glutathione <=> (1R)-Hydroxy-(2R)-glutathionyl-1,2-dihydronaphthalene (R07002, EC 2.5.1.18). Catalysed by glutathione S-transferase kappa 1: 120561967.
(1R,2S)-Naphthalene 1,2-oxide => 1,2-Dihydronaphthalene-1,2-diol. (1R,2S)-Naphthalene 1,2-oxide + H2O <=> 1,2-Dihydronaphthalene-1,2-diol (R07013, EC 3.3.2.9). Catalysed by microsomal epoxide hydrolase: ephx1 (120547033), ephx5 (120548065).
1,2-Dihydronaphthalene-1,2-diol => Naphthalene-1,2-diol. 1,2-Dihydronaphthalene-1,2-diol + NADP+ <=> Naphthalene-1,2-diol + NADPH + H+ (R07015, EC 1.3.1.20). Catalysed by dihydrodiol dehydrogenase / D-xylose 1-dehydrogenase (NADP): dhdh.2 (120555687).
(1S,2R)-Naphthalene 1,2-oxide => (1R)-Glutathionyl-(2R)-hydroxy-1,2-dihydronaphthalene. (1S,2R)-Naphthalene 1,2-oxide + Glutathione <=> (1R)-Glutathionyl-(2R)-hydroxy-1,2-dihydronaphthalene (R07003, EC 2.5.1.18). Catalysed by glutathione S-transferase kappa 1: 120561967.
(1S,2R)-Naphthalene 1,2-oxide => (1S)-Hydroxy-(2S)-glutathionyl-1,2-dihydronaphthalene. (1S,2R)-Naphthalene 1,2-oxide + Glutathione <=> (1S)-Hydroxy-(2S)-glutathionyl-1,2-dihydronaphthalene (R07004, EC 2.5.1.18). Catalysed by glutathione S-transferase kappa 1: 120561967.
(1S,2R)-Naphthalene 1,2-oxide => 1,2-Dihydronaphthalene-1,2-diol. (1S,2R)-Naphthalene 1,2-oxide + H2O <=> 1,2-Dihydronaphthalene-1,2-diol (R07014, EC 3.3.2.9). Catalysed by microsomal epoxide hydrolase: ephx1, ephx5.
1-Nitronaphthalene-7,8-oxide => 1-Nitro-7-hydroxy-8-glutathionyl-7,8-dihydronaphthalene. 1-Nitronaphthalene-7,8-oxide + Glutathione <=> 1-Nitro-7-hydroxy-8-glutathionyl-7,8-dihydronaphthalene (R07023, EC 2.5.1.18). Catalysed by glutathione S-transferase kappa 1: 120561967.
1-Nitronaphthalene-7,8-oxide => 1-Nitro-7-glutathionyl-8-hydroxy-7,8-dihydronaphthalene. 1-Nitronaphthalene-7,8-oxide + Glutathione <=> 1-Nitro-7-glutathionyl-8-hydroxy-7,8-dihydronaphthalene (R07024, EC 2.5.1.18). Catalysed by glutathione S-transferase kappa 1: 120561967.
1-Nitronaphthalene-5,6-oxide => 1-Nitro-5-hydroxy-6-glutathionyl-5,6-dihydronaphthalene. 1-Nitronaphthalene-5,6-oxide + Glutathione <=> 1-Nitro-5-hydroxy-6-glutathionyl-5,6-dihydronaphthalene (R07025, EC 2.5.1.18). Catalysed by glutathione S-transferase kappa 1: 120561967.
1-Nitronaphthalene-5,6-oxide => 1-Nitro-5-glutathionyl-6-hydroxy-5,6-dihydronaphthalene. 1-Nitronaphthalene-5,6-oxide + Glutathione <=> 1-Nitro-5-glutathionyl-6-hydroxy-5,6-dihydronaphthalene (R07026, EC 2.5.1.18). Catalysed by glutathione S-transferase kappa 1: 120561967.
1-Nitronaphthalene-5,6-oxide => 1-Nitro-5,6-dihydroxy-dihydronaphthalene. 1-Nitronaphthalene-5,6-oxide + H2O <=> 1-Nitro-5,6-dihydroxy-dihydronaphthalene (R07027, EC 3.3.2.9). Catalysed by microsomal epoxide hydrolase: ephx1, ephx5.
Bromobenzene-3,4-oxide => 3,4-Dihydro-3-hydroxy-4-S-glutathionyl bromobenzene. Bromobenzene-3,4-oxide + Glutathione <=> 3,4-Dihydro-3-hydroxy-4-S-glutathionyl bromobenzene (R07069, EC 2.5.1.18). Catalysed by glutathione S-transferase kappa 1: 120561967.
Bromobenzene-3,4-oxide => Bromobenzene-3,4-dihydrodiol. Bromobenzene-3,4-oxide + H2O <=> Bromobenzene-3,4-dihydrodiol (R07071, EC 3.3.2.9). Catalysed by microsomal epoxide hydrolase: ephx1, ephx5.
Bromobenzene-2,3-oxide => 2,3-Dihydro-2-S-glutathionyl-3-hydroxy bromobenzene. Bromobenzene-2,3-oxide + Glutathione <=> 2,3-Dihydro-2-S-glutathionyl-3-hydroxy bromobenzene (R07070, EC 2.5.1.18). Catalysed by glutathione S-transferase kappa 1: 120561967.
Bromobenzene-2,3-oxide => Bromobenzene-2,3-dihydrodiol. Bromobenzene-2,3-oxide + H2O <=> Bromobenzene-2,3-dihydrodiol (R07072, EC 3.3.2.9). Catalysed by microsomal epoxide hydrolase: ephx1, ephx5.
Benzo[a]pyrene-7,8-oxide => Benzo[a]pyrene-7,8-dihydrodiol. Benzo[a]pyrene-7,8-oxide + H2O <=> Benzo[a]pyrene-7,8-dihydrodiol (R07082, EC 3.3.2.9). Catalysed by microsomal epoxide hydrolase: ephx1, ephx5.
Benzo[a]pyrene-7,8-dihydrodiol => 7,8-Dihydro-7-hydroxy-8-S-glutathionyl-benzo[a]pyrene. Benzo[a]pyrene-7,8-dihydrodiol + Glutathione <=> 7,8-Dihydro-7-hydroxy-8-S-glutathionyl-benzo[a]pyrene + H2O (R07084, EC 2.5.1.18). Catalysed by glutathione S-transferase kappa 1: 120561967.
Benzo[a]pyrene-4,5-oxide => 4,5-Dihydro-4-hydroxy-5-S-glutathionyl-benzo[a]pyrene. Benzo[a]pyrene-4,5-oxide + Glutathione <=> 4,5-Dihydro-4-hydroxy-5-S-glutathionyl-benzo[a]pyrene (R07083, EC 2.5.1.18). Catalysed by glutathione S-transferase kappa 1: 120561967.
2,2-Dichloroacetaldehyde => S-(2,2-Dichloro-1-hydroxy)ethyl glutathione. 2,2-Dichloroacetaldehyde + Glutathione <=> S-(2,2-Dichloro-1-hydroxy)ethyl glutathione (R07091, EC 2.5.1.18). Catalysed by glutathione S-transferase kappa 1: 120561967.
1,1-Dichloroethylene epoxide => 2-(S-Glutathionyl)acetyl chloride. 1,1-Dichloroethylene epoxide + Glutathione <=> 2-(S-Glutathionyl)acetyl chloride + Hydrochloric acid (R07092, EC 2.5.1.18). Catalysed by glutathione S-transferase kappa 1: 120561967.
2-(S-Glutathionyl)acetyl chloride => 2-(S-Glutathionyl)acetyl glutathione. 2-(S-Glutathionyl)acetyl chloride + Glutathione <=> 2-(S-Glutathionyl)acetyl glutathione + Hydrochloric acid (R07094, EC 2.5.1.18). Catalysed by glutathione S-transferase kappa 1: 120561967.
Chloroacetyl chloride => S-(2-Chloroacetyl)glutathione. Chloroacetyl chloride + Glutathione <=> S-(2-Chloroacetyl)glutathione + Hydrochloric acid (R07093, EC 2.5.1.18). Catalysed by glutathione S-transferase kappa 1: 120561967.
Chloral hydrate => Trichloroacetate. Chloral hydrate + NAD+ <=> Trichloroacetate + NADH + H+ (R07104, EC 1.2.1.5). Catalysed by aldehyde dehydrogenase (NAD(P)+): aldh3b4 (120560129).
Trichloroethene => S-(1,2-Dichlorovinyl)glutathione. Trichloroethene + Glutathione <=> S-(1,2-Dichlorovinyl)glutathione + Hydrochloric acid (R07100, EC 2.5.1.18). Catalysed by glutathione S-transferase kappa 1: 120561967.
2-Bromoacetaldehyde => S-(Formylmethyl)glutathione. 2-Bromoacetaldehyde + Glutathione <=> S-(Formylmethyl)glutathione + Hydrobromic acid (R07116, EC 2.5.1.18). Catalysed by glutathione S-transferase kappa 1: 120561967.
1,2-Dibromoethane => Glutathione episulfonium ion. 1,2-Dibromoethane + Glutathione + H+ <=> Glutathione episulfonium ion + 2 Hydrobromic acid (R07113, EC 2.5.1.18). Catalysed by glutathione S-transferase kappa 1: 120561967.
Aflatoxin B1-exo-8,9-epoxide => Aflatoxin B1exo-8,9-epoxide-GSH. Aflatoxin B1-exo-8,9-epoxide + Glutathione <=> Aflatoxin B1exo-8,9-epoxide-GSH (R09409, EC 2.5.1.18). Catalysed by glutathione S-transferase kappa 1: 120561967.
Aflatoxin B1-exo-8,9-epoxide => Aflatoxin B1 diol. Aflatoxin B1-exo-8,9-epoxide + H2O <=> Aflatoxin B1 diol (R09410, EC 3.3.2.9). Catalysed by microsomal epoxide hydrolase: ephx1, ephx5.
1a,11b-Dihydro-4,9-dimethylbenz[a]anthra[3,4-b]oxirene => trans-3,4-Dihydro-3,4-dihydroxy-7,12-dimethylbenz[a]anthracene. 1a,11b-Dihydro-4,9-dimethylbenz[a]anthra[3,4-b]oxirene + H2O <=> trans-3,4-Dihydro-3,4-dihydroxy-7,12-dimethylbenz[a]anthracene (R09417, EC 3.3.2.9). Catalysed by microsomal epoxide hydrolase: ephx1, ephx5.
4-(N-Nitrosomethylamino)-1-(3-pyridyl)-1-butanone => 4-(Methylnitrosamino)-1-(3-pyridyl)-1-butanol. 4-(N-Nitrosomethylamino)-1-(3-pyridyl)-1-butanone + NADPH + H+ <=> 4-(Methylnitrosamino)-1-(3-pyridyl)-1-butanol + NADP+ (R09420, EC 1.1.1.146, 1.1.1.184). Catalysed by carbonyl reductase 1: 120548006; corticosteroid 11-beta-dehydrogenase isozyme 1: hsd11b1la (120564974).
7,12-Dimethylbenz[a]anthracene 5,6-oxide => trans-5,6-Dihydro-5,6-dihydroxy-7,12-dimethylbenz[a]anthracene. 7,12-Dimethylbenz[a]anthracene 5,6-oxide + H2O <=> trans-5,6-Dihydro-5,6-dihydroxy-7,12-dimethylbenz[a]anthracene (R09443, EC 3.3.2.9). Catalysed by microsomal epoxide hydrolase: ephx1, ephx5.

This pathway is Metabolism of xenobiotics by cytochrome P450 - Perca fluviatilis (European perch).
KEGG pathway pflt00980
Class: Metabolism > Xenobiotics biodegradation and metabolism
